Organism: Trichococcus palustris. Proteins placed by automatic annotation (unreviewed entries).

Sub-pathway: carbamoyl phosphate from L-arginine
Step 1 of 2: arginine deiminase (EC 3.5.3.6). Genes: Tpal_800 (A0A143YDY0)
  L-arginine + H2O = L-citrulline + NH4(+) [RHEA:19597]

Pathway: L-arginine degradation via ADI pathway (amino-acid degradation) in Trichococcus palustris.
